One subsystem of AGORA2 Paraprevotella xylaniphila YIT 11841, a genome-scale metabolic model of Paraprevotella xylaniphila YIT 11841, version 2.01: 24 reactions and 15 genes.
Reactions are grouped by the subsystem they have in other AGORA2 strains.

reaction | equation | compartment | EC | gene rule | PMID
dihydroxy-acid dehydratase (2,3-dihydroxy-3-methylbutanoate) | (R)-2,3-Dihydroxy-3-methylbutanoate → 3-methyl-2-oxobutanoate + H2O | cytoplasm | 4.2.1.9 | 762982.3.1526.peg | -
3-methyl-2-oxobutanoate synthase | 3-Carboxy-3-hydroxy-4-methylpentanoate + CoA + H+ ⇌ 3-methyl-2-oxobutanoate + Acetyl-CoA + H2O | cytoplasm | 2.3.3.13, 4.1.3.12 | 762982.3.1515.peg | -
Valine Transaminase | 2-Oxoglutarate + L-valine ⇌ 3-methyl-2-oxobutanoate + L-glutamate | cytoplasm | 2.6.1.42, 2.6.1.6 | 762982.3.2917_18.peg | -
Isoleucine Transaminase | 2-Oxoglutarate + L-isoleucine ⇌ 3-methyl-2-oxopentanoate + L-glutamate | cytoplasm | 2.6.1.42 | 762982.3.2917_18.peg | -
2-oxoisovalerate dehydrogenase (acylating; 3-methyl-2-oxopentanoate) | 3-methyl-2-oxopentanoate + CoA + NAD+ → 2-methylbutanoyl-CoA(4-) + CO2 + NADH | cytoplasm | 1.2.1.25 | - | -
Leucine Transaminase | 2-Oxoglutarate + L-leucine ⇌ 4-methyl-2-oxopentanoate + L-glutamate | cytoplasm | 2.6.1.42, 2.6.1.6, 2.6.1.67 | 762982.3.2917_18.peg | -
2-oxoisovalerate dehydrogenase (acylating; 4-methyl-2-oxopentaoate) | 4-methyl-2-oxopentanoate + CoA + NAD+ ⇌ CO2 + Isovaleryl-CoA + NADH | cytoplasm | 1.2.1.25 | - | -
citramalate synthase | Acetyl-CoA + H2O + Pyruvate → (R)-2-Methylmalate + CoA + H+ | cytoplasm | - | 762982.3.1512.peg | -
(2R,3S)-3-methylmalate:NAD+ oxidoreductase | D-erythro-3-Methylmalate + NAD+ → 2-Oxobutanoate + CO2 + NADH | cytoplasm | - | 762982.3.1511.peg | -
(S)-2-Aceto-2-hydroxybutanoate pyruvate-lyase (carboxylating) | 2-Oxobutanoate + Hydroxy ethyl Thiamin diphosphate ⇌ (S)-2-Aceto-2-hydroxybutanoate + Thiamine diphosphate | cytoplasm | 2.2.1.6 | 762982.3.1527_6.peg or 762982.3.1528_7.peg | -
(S)-2-Aceto-2-hydroxybutanoate isomerase | (S)-2-Aceto-2-hydroxybutanoate ⇌ (R)-3-Hydroxy-3-methyl-2-oxopentanoate | cytoplasm | 1.1.1.86, 5.4.99.3 | g.3278.peg.615 or g.3278.peg.615 | -
(R)-2,3-Dihydroxy-3-methylpentanoate:NADP+ oxidoreductase | (R)-2,3-Dihydroxy-3-methylpentanoate + NADP+ ⇌ (R)-3-Hydroxy-3-methyl-2-oxopentanoate + H+ + NADPH | cytoplasm | 1.1.1.86 | g.3278.peg.615 or g.3278.peg.615 | -
ketol-acid reductoisomerase (2-Acetolactate) | (S)-2-Aceto-2-hydroxybutanoate + H+ + NADPH ⇌ (R)-2,3-Dihydroxy-3-methylpentanoate + NADP+ | cytoplasm | 1.1.1.86 | 762982.3.1530.peg | -
Dihydroxy-acid dehydratase (2,3-dihydroxy-3-methylpentanoate) | (R)-2,3-Dihydroxy-3-methylpentanoate → 3-methyl-2-oxopentanoate + H2O | cytoplasm | 4.2.1.9 | 762982.3.1526.peg | -
pyruvatethiamin diphosphate acetaldehydetransferase | H+ + Pyruvate + Thiamine diphosphate → CO2 + Hydroxy ethyl Thiamin diphosphate | cytoplasm | 2.2.1.6 | 762982.3.peg.1527 or 762982.3.peg.1528 | -
2-Acetolactate pyruvate-lyase (carboxylating) | (S)-2-Acetolactate + Thiamine diphosphate ⇌ Hydroxy ethyl Thiamin diphosphate + Pyruvate | cytoplasm | 2.2.1.6 | 762982.3.1527_6.peg or 762982.3.1528_7.peg | -
3-isopropylmalate dehydrogenase (EC 1.1.1.85) | 3-Carboxy-2-hydroxy-4-methylpentanoate + NAD+ ⇌ 3-Carboxy-4-methyl-2-oxopentanoate + H+ + NADH | cytoplasm | 1.1.1.85 | 762982.3.1511.peg | -
2-Oxo-4-methyl-3-carboxypentanoate decarboxylation | 3-Carboxy-4-methyl-2-oxopentanoate + H+ → 4-methyl-2-oxopentanoate + CO2 | cytoplasm | 1.1.1.85 | - | -
3-isopropylmalate dehydratase | 3-Carboxy-2-hydroxy-4-methylpentanoate ⇌ 2-Isopropylmaleate + H2O | cytoplasm | 4.2.1.33 | 762982.3.1513_16.peg or 762982.3.1514_15.peg | -
2-isopropylmalate hydratase | 2-Isopropylmaleate + H2O ⇌ 3-Carboxy-3-hydroxy-4-methylpentanoate | cytoplasm | 4.2.1.33 | 762982.3.1513_16.peg or 762982.3.1514_15.peg | -
ketol-acid reductoisomerase (2,3-dihydroxy-3-methylbutanoate) | (R)-2,3-Dihydroxy-3-methylbutanoate + NADP+ ⇌ (S)-2-Acetolactate + H+ + NADPH | cytoplasm | 1.1.1.86 | 762982.3.1530.peg | -
(S)-2-Acetolactate isomerase | (S)-2-Acetolactate ⇌ 2-Oxo-3-hydroxyisovalerate | cytoplasm | 5.4.99.3, 1.1.1.86 | 762982.3.1530.peg | -
ketol-acid reductoisomerase (2,3-dihydroxy-3-methylbutanoate) | (R)-2,3-Dihydroxy-3-methylbutanoate + NADP+ ⇌ 2-Oxo-3-hydroxyisovalerate + H+ + NADPH | cytoplasm | 1.1.1.86 | 762982.3.1530.peg | -
Methylmalonyl Coenzyme A Decarboxylase | H+ + (S)-methylmalonyl-CoA(5-) → CO2 + Propanoyl-CoA | cytoplasm | 4.1.1.9 | g.3278.peg.3002 or g.3278.peg.2583 | -

Genes: g.3278.peg.615, 762982.3.1515.peg, 762982.3.1527_6.peg, 762982.3.1528_7.peg, 762982.3.peg.1527, 762982.3.peg.1528, 762982.3.1530.peg, 762982.3.1512.peg, 762982.3.1526.peg, 762982.3.2917_18.peg, 762982.3.1511.peg, 762982.3.1513_16.peg, 762982.3.1514_15.peg, g.3278.peg.3002, g.3278.peg.2583

Subsystem: Valine, leucine, and isoleucine metabolism